# beta-Alanine metabolism - Pseudomonas imrae
KEGG pathway pim00410
Organism: Pseudomonas imrae (Prokaryotes > Bacteria > other Gammaproteobacteria > Pseudomonas)
Genes are placed on KEGG's reference pathway by orthology. The organism may not use every step.
Only part of this genome's gene assignments is listed here.
Class: Metabolism > Metabolism of other amino acids

[Reactions]
  Propenoyl-CoA <=> 3-Hydroxypropionyl-CoA. 3-Hydroxypropionyl-CoA <=> Propenoyl-CoA + H2O (R03045, EC 4.2.1.17). Catalysed by enoyl-CoA hydratase: OQ460_11925; 3-hydroxyacyl-CoA dehydrogenase / enoyl-CoA hydratase / 3-hydroxybutyryl-CoA epimerase / enoyl-CoA isomerase: fadB (OQ460_08625).
  beta-Alanine <=> 3-Oxopropanoate. beta-Alanine + 2-Oxoglutarate <=> 3-Oxopropanoate + L-Glutamate (R00908, EC 2.6.1.19). Catalysed by 4-aminobutyrate aminotransferase / (S)-3-amino-2-methylpropionate transaminase / 5-aminovalerate transaminase: OQ460_20205.
  beta-Alanine => Pantothenate. ATP + (R)-Pantoate + beta-Alanine <=> AMP + Diphosphate + Pantothenate (R02473, EC 6.3.2.1). Catalysed by pantoate--beta-alanine ligase: panC (OQ460_04825).
  5,6-Dihydrouracil <=> Uracil. 5,6-Dihydrouracil + NAD+ <=> Uracil + NADH + H+ (R00977, EC 1.3.1.1). Catalysed by dihydropyrimidine dehydrogenase (NAD+) subunit PreA: preA (OQ460_15345).
  5,6-Dihydrouracil <=> 3-Ureidopropionate. 5,6-Dihydrouracil + H2O <=> 3-Ureidopropionate (R02269, EC 3.5.2.2). Catalysed by dihydropyrimidinase: hydA (OQ460_15335).

[Modules complete in this genome]
  Pyrimidine degradation, uracil => beta-alanine, thymine => 3-aminoisobutanoate (M00046)
